Lipopolysaccharide biosynthesis in Vibrio hangzhouensis

Class: Bacterial outer membrane biogenesis. Proteins placed by automatic annotation (unreviewed entries).

Member: 3-deoxy-8-phosphooctulonate synthase (EC 2.5.1.55). Genes: SAMN04488244_12810 (A0A1H6BZZ2), kdsA (SAMN04488244_14514, A0A1H6CLQ9)
  D-arabinose 5-phosphate + phosphoenolpyruvate + H2O = 3-deoxy-alpha-D-manno-2-octulosonate-8-phosphate + phosphate [RHEA:14053]
Member: UDP-glucuronic acid oxidase (UDP-4-keto-hexauronic acid decarboxylating) (EC 1.1.1.305); UDP-4-amino-4-deoxy-L-arabinose formyltransferase (EC 2.1.2.13). Genes: arnA (SAMN04488244_11099, A0A1H5YYF8)
  UDP-alpha-D-glucuronate + NAD(+) = UDP-beta-L-threo-pentopyranos-4-ulose + CO2 + NADH [RHEA:24702]
  UDP-4-amino-4-deoxy-beta-L-arabinose + (6R)-10-formyltetrahydrofolate = UDP-4-deoxy-4-formamido-beta-L-arabinose + (6S)-5,6,7,8-tetrahydrofolate + H(+) [RHEA:24706]
Member: undecaprenyl-phosphate 4-deoxy-4-formamido-L-arabinose transferase (EC 2.4.2.53). Genes: arnC (SAMN04488244_11098, A0A1H5YZK4)
  UDP-4-deoxy-4-formamido-beta-L-arabinose + di-trans,octa-cis-undecaprenyl phosphate = 4-deoxy-4-formamido-alpha-L-arabinopyranosyl di-trans,octa-cis-undecaprenyl phosphate + UDP [RHEA:27722]
Member: 4-deoxy-4-formamido-L-arabinose-phosphoundecaprenol deformylase (EC 3.5.1.n3). Genes: arnD (SAMN04488244_110100, A0A1H5Z0V1)
  4-deoxy-4-formamido-alpha-L-arabinopyranosyl di-trans,octa-cis-undecaprenyl phosphate + H2O = 4-amino-4-deoxy-alpha-L-arabinopyranosyl di-trans,octa-cis-undecaprenyl phosphate + formate [RHEA:27734]
Member: Kdo2-lipid IVA acyltransferase (EC 2.3.1.241). Genes: lpxL (SAMN04488244_11646, A0A1H6AP78)
  an alpha-Kdo-(2->4)-alpha-Kdo-(2->6)-lipid IVA + a fatty acyl-[ACP] = an alpha-Kdo-(2->4)-alpha-Kdo-(2->6)-(acyl)-lipid IVA + holo-[ACP] [RHEA:69396]
Member: acyl-Kdo2-lipid IVA acyltransferase (EC 2.3.1.243). Genes: lpxM (SAMN04488244_11647, A0A1H6AMR3)
  an alpha-Kdo-(2->4)-alpha-Kdo-(2->6)-(acyl)-lipid IVA + a fatty acyl-[ACP] = an alpha-Kdo-(2->4)-alpha-Kdo-(2->6)-lipid A + holo-[ACP] [RHEA:69400]
Other members. Genes: arnF (SAMN04488244_110103, A0A1H5YYH3)
